L-arginine biosynthesis in Thalassococcus profundi

Class: Amino-acid biosynthesis. Proteins placed by automatic annotation (unreviewed entries).

Sub-pathway: N(2)-acetyl-L-ornithine from L-glutamate
Step 1 of 4: amino-acid N-acetyltransferase (EC 2.3.1.1); glutamate N-acetyltransferase (EC 2.3.1.35). Genes: argJ (DU478_03540, A0A369TS91)
  L-glutamate + acetyl-CoA = N-acetyl-L-glutamate + CoA + H(+) [RHEA:24292]
  N(2)-acetyl-L-ornithine + L-glutamate = N-acetyl-L-glutamate + L-ornithine [RHEA:15349]
Step 2 of 4: acetylglutamate kinase (EC 2.7.2.8). Genes: argB (DU478_09880, A0A369TQ16)
  N-acetyl-L-glutamate + ATP = N-acetyl-L-glutamyl 5-phosphate + ADP [RHEA:14629]
Step 3 of 4: N-acetyl-gamma-glutamyl-phosphate reductase (EC 1.2.1.38). Genes: argC (DU478_09385, A0A369TP63)
  N-acetyl-L-glutamate 5-semialdehyde + phosphate + NADP(+) = N-acetyl-L-glutamyl 5-phosphate + NADPH + H(+) [RHEA:21588]
Step 4 of 4: acetylornithine transaminase (EC 2.6.1.11). Genes: argD (DU478_21340, A0A369TG75)
  N(2)-acetyl-L-ornithine + 2-oxoglutarate = N-acetyl-L-glutamate 5-semialdehyde + L-glutamate [RHEA:18049]

Sub-pathway: carbamoyl phosphate from bicarbonate
Step 1 of 1: carbamoyl-phosphate synthase (glutamine-hydrolyzing) (EC 6.3.5.5). Genes: carA (DU478_05115, A0A369TQF8)
  hydrogencarbonate + L-glutamine + 2 ATP + H2O = carbamoyl phosphate + L-glutamate + 2 ADP + phosphate + 2 H(+) [RHEA:18633]
  L-glutamine + H2O = L-glutamate + NH4(+) [RHEA:15889]
Step 1 of 1: carbamoyl-phosphate synthase (glutamine-hydrolyzing) (EC 6.3.5.5); carbamoyl-phosphate synthase (ammonia) (EC 6.3.4.16). Genes: carB (DU478_02425, A0A369TQK5)
  hydrogencarbonate + L-glutamine + 2 ATP + H2O = carbamoyl phosphate + L-glutamate + 2 ADP + phosphate + 2 H(+) [RHEA:18633]
  hydrogencarbonate + NH4(+) + 2 ATP = carbamoyl phosphate + 2 ADP + phosphate + 2 H(+) [RHEA:18029]

Sub-pathway: L-arginine from L-ornithine and carbamoyl phosphate
Step 2 of 3: argininosuccinate synthase (EC 6.3.4.5). Genes: argG (DU478_02140, A0A369TSS1)
  L-citrulline + L-aspartate + ATP = 2-(N(omega)-L-arginino)succinate + AMP + diphosphate + H(+) [RHEA:10932]
Step 3 of 3: argininosuccinate lyase (EC 4.3.2.1). Genes: argH (DU478_00945, A0A369TT50)
  2-(N(omega)-L-arginino)succinate = fumarate + L-arginine [RHEA:24020]
